Organism: Citrus clementina
Source: MapMan bin assignment (PLAZA 5.0)

Genes assigned to this bin (1):
- LOC18049456 (probable transmembrane GTPase FZO-like, chloroplastic)

MapMan bin: Cell cycle organisation > organelle division > plastid division > thylakoid integrity regulatory factor (FZL)
Identifier: 13.6.1.7
Parent bin: Cell cycle organisation > organelle division > plastid division
